A KEGG organism pathway
Organism: Sulfobacillus acidophilus TPY (Prokaryotes > Bacteria > Clostridia > Sulfobacillus)
Projected from a reference pathway through KEGG orthologs, so not all of it need apply to this organism.

## Reactions
Octadecanoyl-[acyl-carrier protein] => Oleoyl-[acyl-carrier protein]. Octadecanoyl-[acyl-carrier protein] + 2 Reduced ferredoxin + Oxygen + 2 H+ <=> Oleoyl-[acyl-carrier protein] + 2 Oxidized ferredoxin + 2 H2O (R03370, EC 1.14.19.2). Catalysed by acyl-[acyl-carrier protein] desaturase: TPY_2839.

## Compounds on the reference map, across all species
Palmitoyl-CoA; Arachidonate; Hexadecanoic acid; Stearoyl-CoA; Oleoyl-CoA; (9Z)-Octadecenoic acid; Oleoyl-[acyl-carrier protein]; Octadecanoic acid; Linoleate; Eicosanoyl-CoA; Linoleoyl-CoA; Arachidonyl-CoA; gamma-Linolenoyl-CoA; Dihomo-gamma-linolenate; 8,11,14-Eicosatrienoyl-CoA; Octadecanoyl-[acyl-carrier protein]; Hexadecanoyl-[acp]; Icosanoic acid; (6Z,9Z,12Z)-Octadecatrienoic acid; (9Z,12Z,15Z)-Octadecatrienoic acid; (5Z,8Z,11Z,14Z,17Z)-Icosapentaenoic acid; (4Z,7Z,10Z,13Z,16Z,19Z)-Docosahexaenoic acid; Docosanoic acid; Erucic acid; Tetracosanoic acid; (15Z)-Tetracosenoic acid; Linoleoyl-[acyl-carrier protein]; alpha-Linolenoyl-ACP; (9Z,12Z,15Z)-Octadecatrienoyl-CoA; (6Z,9Z,12Z,15Z)-Octadecatetraenoyl-CoA; (8Z,11Z,14Z,17Z)-Icosatetraenoyl-CoA; (5Z,8Z,11Z,14Z,17Z)-Icosapentaenoyl-CoA; (7Z,10Z,13Z,16Z,19Z)-Docosapentaenoyl-CoA; (9Z,12Z,15Z,18Z,21Z)-Tetracosapentaenoyl-CoA; (6Z,9Z,12Z,15Z,18Z,21Z)-Tetracosahexaenoyl-CoA; (4Z,7Z,10Z,13Z,16Z,19Z)-Docosahexaenoyl-CoA; (7Z,10Z,13Z,16Z)-Docosatetraenoyl-CoA; (9Z,12Z,15Z,18Z)-Tetracosatetraenoyl-CoA; (6Z,9Z,12Z,15Z,18Z)-Tetracosapentaenoyl-CoA; (4Z,7Z,10Z,13Z,16Z)-Docosapentaenoyl-CoA; (11Z,14Z,17Z)-Icosatrienoyl-CoA; (11Z,14Z)-Icosadienoyl-CoA; (7Z,10Z,13Z,16Z,19Z)-Docosapentaenoic acid; Icosatrienoic acid; Icosadienoic acid; Icosenoic acid; Adrenic acid; Docosanoyl-CoA; Tetracosanoyl-CoA; Icosenoyl-CoA; Docosenoyl-CoA; Tetracosenoyl-CoA; (13Z,16Z)-Docosadienoic acid; (13Z,16Z)-Docosadienoyl-CoA; Ximenoyl-CoA; Palmitoleoyl-CoA; Cerotoyl-CoA; Montanoyl-CoA; (6Z,9Z)-Octadecadienoyl-CoA; (8Z,11Z)-Icosadienoyl-CoA; (5Z,8Z,11Z)-Icosatrienoyl-CoA; (7Z,10Z,13Z)-Docosatrienoyl-CoA; Sapienoyl-CoA; cis-Vaccenoyl-CoA; Paullinoyl-CoA; (11Z,14Z,17Z,20Z,23Z)-Hexacosapentaenoyl-CoA; (13Z,16Z,19Z,22Z,25Z)-Octacosapentaenoyl-CoA; (8Z,11Z,14Z,17Z,20Z,23Z)-Hexacosahexaenoyl-CoA; (10Z,13Z,16Z,19Z,22Z,25Z)-Octacosahexaenoyl-CoA; (11Z,14Z,17Z,20Z)-Hexacosatetraenoyl-CoA; (13Z,16Z,19Z,22Z)-Octacosatetraenoyl-CoA; (8Z,11Z,14Z,17Z,20Z)-Hexacosapentaenoyl-CoA; (10Z,13Z,16Z,19Z,22Z)-Octacosapentaenoyl-CoA; (6Z,9Z)-Hexadecadienoyl-CoA

This pathway is Biosynthesis of unsaturated fatty acids - Sulfobacillus acidophilus TPY.
KEGG pathway say01040
Class: Metabolism > Lipid metabolism
